Alpha-ribazole biosynthesis in Ureibacillus acetophenoni

Class: Nucleoside biosynthesis. Proteins placed by automatic annotation (unreviewed entries).

Sub-pathway: alpha-ribazole from 5,6-dimethylbenzimidazole
Step 1 of 2: nicotinate-nucleotide--dimethylbenzimidazole phosphoribosyltransferase (EC 2.4.2.21). Genes: cobT (SAMN05877842_11456, A0A285UMJ3)
  5,6-dimethylbenzimidazole + nicotinate beta-D-ribonucleotide = alpha-ribazole 5'-phosphate + nicotinate + H(+) [RHEA:11196]
